# Nucleotide metabolism > deoxynucleotides

Organism: Pisum sativum
Source: MapMan bin assignment (PLAZA 5.0)

Nucleotide metabolism > deoxynucleotides > biosynthesis (12):
Psat0s3397g0080 Psat1g140440 Psat1g159160 Psat1g159400 Psat3g174720 Psat4g030880 Psat4g151880 Psat5g064360 Psat7g049120 Psat7g182040 Psat7g196200 Psat7g196240

Nucleotide metabolism > deoxynucleotides > salvage pathway (10):
Psat0s2027g0080, Psat1g000520, Psat2g087160, Psat2g087200, Psat2g087240, Psat4g064840, Psat4g223480, Psat5g101320, Psat5g244520, Psat7g026120

Nucleotide metabolism > deoxynucleotides > catabolism (3):
Psat5g146640, Psat4g066200, Psat2g106920

Identifier: 6.3
Parent bin: Nucleotide metabolism
Child terms with annotated genes: Nucleotide metabolism > deoxynucleotides > biosynthesis (12); Nucleotide metabolism > deoxynucleotides > salvage pathway (10); Nucleotide metabolism > deoxynucleotides > catabolism (3)
